Pyridoxine 5'-phosphate biosynthesis in Nitrosomonas aestuarii

Class: Cofactor biosynthesis. Proteins placed by automatic annotation (unreviewed entries).

Sub-pathway: pyridoxine 5'-phosphate from D-erythrose 4-phosphate
Step 3 of 5: phosphoserine transaminase (EC 2.6.1.52). Genes: serC (SAMN05216302_102250, A0A1I4DU70)
  4-(phosphooxy)-L-threonine + 2-oxoglutarate = (R)-3-hydroxy-2-oxo-4-phosphooxybutanoate + L-glutamate [RHEA:16573]
  O-phospho-L-serine + 2-oxoglutarate = 3-phosphooxypyruvate + L-glutamate [RHEA:14329]
Step 4 of 5: 4-hydroxythreonine-4-phosphate dehydrogenase (EC 1.1.1.262). Genes: pdxA (SAMN05216302_102745, A0A1I4ECY9)
  4-(phosphooxy)-L-threonine + NAD(+) = 3-amino-2-oxopropyl phosphate + CO2 + NADH [RHEA:32275]
Step 5 of 5: pyridoxine 5'-phosphate synthase (EC 2.6.99.2). Genes: pdxJ (SAMN05216302_100463, A0A1I3YP41)
  3-amino-2-oxopropyl phosphate + 1-deoxy-D-xylulose 5-phosphate = pyridoxine 5'-phosphate + phosphate + 2 H2O + H(+) [RHEA:15265]
